Organism: Motilimonas pumila. Proteins placed by automatic annotation (unreviewed entries).

Member: phosphatidylglycerol--prolipoprotein diacylglyceryl transferase (EC 2.5.1.145). Genes: lgt (D1Z90_17340, A0A418YAX0)
  L-cysteinyl-[prolipoprotein] + a 1,2-diacyl-sn-glycero-3-phospho-(1'-sn-glycerol) = an S-1,2-diacyl-sn-glyceryl-L-cysteinyl-[prolipoprotein] + sn-glycerol 1-phosphate + H(+) [RHEA:56712]

Pathway: lipoprotein biosynthesis (diacylglyceryl transfer) (protein modification) in Motilimonas pumila.
